Pathway: Fatty acid degradation - Saccharolobus sp. A20
KEGG pathway sula00071
Organism: Saccharolobus sp. A20 (Prokaryotes > Archaea > Thermoproteota > Saccharolobus)
Genes are placed on KEGG's reference pathway by orthology. The organism may not use every step.
Class: Metabolism > Lipid metabolism

## beta-Oxidation (module M00087, partly present)
(1) Palmitoyl-CoA => trans-Hexadec-2-enoyl-CoA. Palmitoyl-CoA + FAD <=> trans-Hexadec-2-enoyl-CoA + FADH2 (R01279, EC 1.3.8.7). Catalysed by acyl-CoA dehydrogenase: BFU36_12275.
(2) trans-Hexadec-2-enoyl-CoA <=> (S)-3-Hydroxyhexadecanoyl-CoA. (S)-3-Hydroxyhexadecanoyl-CoA <=> trans-Hexadec-2-enoyl-CoA + H2O (R04738, EC 4.2.1.17). Catalysed by enoyl-CoA hydratase: BFU36_09220.
(3) (S)-3-Hydroxyhexadecanoyl-CoA <=> 3-Oxopalmitoyl-CoA. Reaction R04737. No gene is listed for this step.
(4) 3-Oxopalmitoyl-CoA <=> Tetradecanoyl-CoA + Acetyl-CoA. Tetradecanoyl-CoA + Acetyl-CoA <=> CoA + 3-Oxopalmitoyl-CoA (R03991, EC 2.3.1.16). Catalysed by acetyl-CoA acyltransferase: BFU36_06665.
(5) Tetradecanoyl-CoA => trans-Tetradec-2-enoyl-CoA. Tetradecanoyl-CoA + FAD <=> trans-Tetradec-2-enoyl-CoA + FADH2 (R03990, EC 1.3.8.7). Catalysed by acyl-CoA dehydrogenase: BFU36_12275.
(6) trans-Tetradec-2-enoyl-CoA <=> (S)-3-Hydroxytetradecanoyl-CoA. (S)-3-Hydroxytetradecanoyl-CoA <=> trans-Tetradec-2-enoyl-CoA + H2O (R04740, EC 4.2.1.17). Catalysed by enoyl-CoA hydratase: BFU36_09220.
(7) (S)-3-Hydroxytetradecanoyl-CoA <=> 3-Oxotetradecanoyl-CoA. Reaction R04739. No gene is listed for this step.
(8) 3-Oxotetradecanoyl-CoA <=> Lauroyl-CoA + Acetyl-CoA. Lauroyl-CoA + Acetyl-CoA <=> CoA + 3-Oxotetradecanoyl-CoA (R03858, EC 2.3.1.16). Catalysed by acetyl-CoA acyltransferase: BFU36_06665.
(9) Lauroyl-CoA => 2-trans-Dodecenoyl-CoA. Lauroyl-CoA + FAD <=> 2-trans-Dodecenoyl-CoA + FADH2 (R03857, EC 1.3.8.7). Catalysed by acyl-CoA dehydrogenase: BFU36_12275.
(10) 2-trans-Dodecenoyl-CoA <=> (S)-3-Hydroxydodecanoyl-CoA. (S)-3-Hydroxydodecanoyl-CoA <=> 2-trans-Dodecenoyl-CoA + H2O (R04170, EC 4.2.1.17). Catalysed by enoyl-CoA hydratase: BFU36_09220.
(11) (S)-3-Hydroxydodecanoyl-CoA <=> 3-Oxododecanoyl-CoA. Reaction R04741. No gene is listed for this step.
(12) 3-Oxododecanoyl-CoA <=> Decanoyl-CoA + Acetyl-CoA. Decanoyl-CoA + Acetyl-CoA <=> CoA + 3-Oxododecanoyl-CoA (R04742, EC 2.3.1.16). Catalysed by acetyl-CoA acyltransferase: BFU36_06665.
(13) Decanoyl-CoA => trans-Dec-2-enoyl-CoA. Decanoyl-CoA + FAD <=> trans-Dec-2-enoyl-CoA + FADH2 (R04754, EC 1.3.8.7). Catalysed by acyl-CoA dehydrogenase: BFU36_12275.
(14) trans-Dec-2-enoyl-CoA <=> (S)-Hydroxydecanoyl-CoA. (S)-Hydroxydecanoyl-CoA <=> trans-Dec-2-enoyl-CoA + H2O (R04744, EC 4.2.1.17). Catalysed by enoyl-CoA hydratase: BFU36_09220.
(15) (S)-Hydroxydecanoyl-CoA <=> 3-Oxodecanoyl-CoA. Reaction R04743. No gene is listed for this step.
(16) 3-Oxodecanoyl-CoA <=> Octanoyl-CoA + Acetyl-CoA. Octanoyl-CoA + Acetyl-CoA <=> CoA + 3-Oxodecanoyl-CoA (R03778, EC 2.3.1.16). Catalysed by acetyl-CoA acyltransferase: BFU36_06665.
(17) Octanoyl-CoA => trans-Oct-2-enoyl-CoA. Octanoyl-CoA + FAD <=> trans-Oct-2-enoyl-CoA + FADH2 (R03777, EC 1.3.8.7). Catalysed by acyl-CoA dehydrogenase: BFU36_12275.
(18) trans-Oct-2-enoyl-CoA <=> (S)-3-Hydroxyoctanoyl-CoA. (S)-3-Hydroxyoctanoyl-CoA <=> trans-Oct-2-enoyl-CoA + H2O (R04746, EC 4.2.1.17). Catalysed by enoyl-CoA hydratase: BFU36_09220.
(19) (S)-3-Hydroxyoctanoyl-CoA <=> 3-Oxooctanoyl-CoA. Reaction R04745. No gene is listed for this step.
(20) 3-Oxooctanoyl-CoA <=> Hexanoyl-CoA + Acetyl-CoA. Hexanoyl-CoA + Acetyl-CoA <=> CoA + 3-Oxooctanoyl-CoA (R04747, EC 2.3.1.16). Catalysed by acetyl-CoA acyltransferase: BFU36_06665.
(21) Hexanoyl-CoA => trans-Hex-2-enoyl-CoA. Hexanoyl-CoA + FAD <=> trans-Hex-2-enoyl-CoA + FADH2 (R04751, EC 1.3.8.7). Catalysed by acyl-CoA dehydrogenase: BFU36_12275.
(22) trans-Hex-2-enoyl-CoA <=> (S)-Hydroxyhexanoyl-CoA. (S)-Hydroxyhexanoyl-CoA <=> trans-Hex-2-enoyl-CoA + H2O (R04749, EC 4.2.1.17). Catalysed by enoyl-CoA hydratase: BFU36_09220.
(23) (S)-Hydroxyhexanoyl-CoA <=> 3-Oxohexanoyl-CoA. Reaction R04748. No gene is listed for this step.
(24) 3-Oxohexanoyl-CoA <=> Butanoyl-CoA + Acetyl-CoA. Acetyl-CoA + Butanoyl-CoA <=> CoA + 3-Oxohexanoyl-CoA (R01177, EC 2.3.1.16, 2.3.1.9). Catalysed by acetyl-CoA C-acetyltransferase: BFU36_04405, BFU36_08040, BFU36_08255, BFU36_08260, BFU36_08745, BFU36_09215, BFU36_10570, BFU36_12715; acetyl-CoA acyltransferase: BFU36_06665.
(25) Butanoyl-CoA => Crotonoyl-CoA. Butanoyl-CoA + FAD <=> FADH2 + Crotonoyl-CoA (R01175, EC 1.3.8.7). Catalysed by acyl-CoA dehydrogenase: BFU36_12275.
(26) Crotonoyl-CoA <=> (S)-3-Hydroxybutanoyl-CoA. (S)-3-Hydroxybutanoyl-CoA <=> Crotonoyl-CoA + H2O (R03026, EC 4.2.1.17). Catalysed by enoyl-CoA hydratase: BFU36_09220.
(27) (S)-3-Hydroxybutanoyl-CoA <=> Acetoacetyl-CoA. Reaction R01975. No gene is listed for this step.
(28) Acetoacetyl-CoA <=> Acetyl-CoA. 2 Acetyl-CoA <=> CoA + Acetoacetyl-CoA (R00238, EC 2.3.1.16, 2.3.1.9). Catalysed by acetyl-CoA C-acetyltransferase: BFU36_04405, BFU36_08040, BFU36_08255, BFU36_08260, BFU36_08745, BFU36_09215, BFU36_10570, BFU36_12715; acetyl-CoA acyltransferase: BFU36_06665.

## Further reactions
- Hexadecanoic acid <=> Palmitoyl-CoA. ATP + Hexadecanoic acid + CoA <=> AMP + Palmitoyl-CoA + Diphosphate (R01280, EC 6.2.1.3). Catalysed by long-chain-fatty-acid---CoA ligase: BFU36_03985, BFU36_07495, BFU36_12705.
- Primary alcohol <=> Aldehyde. Primary alcohol + NAD+ <=> Aldehyde + NADH + H+ (R00623, EC 1.1.1.1). Catalysed by alcohol dehydrogenase, propanol-preferring: BFU36_06645, BFU36_07695, BFU36_12235, BFU36_13230.
- Oxidized rubredoxin => Reduced rubredoxin. 2 Reduced rubredoxin + NAD+ + H+ <=> 2 Oxidized rubredoxin + NADH (R02000, EC 1.18.1.3). Catalysed by 3-phenylpropionate/trans-cinnamate dioxygenase ferredoxin reductase component: BFU36_08375, BFU36_13210.

## Compounds on the reference map, across all species
CoA; Acetyl-CoA; Aldehyde; Butanoyl-CoA; Palmitoyl-CoA; Fatty acid; Primary alcohol; Acyl-carrier protein; Hexadecanoic acid; Acetoacetyl-CoA; Reduced rubredoxin; Oxidized rubredoxin; Glutarate; Hexadecanal; Glutaryl-CoA; Long-chain fatty acid; 1-Hexadecanol; Crotonoyl-CoA; (S)-3-Hydroxybutanoyl-CoA; Alkane; Lauroyl-CoA; Octanoyl-CoA; Tetradecanoyl-CoA; L-Palmitoylcarnitine; 2-trans-Dodecenoyl-CoA; omega-Hydroxy fatty acid; (R)-3-Hydroxybutanoyl-CoA; alpha-Hydroxy fatty acid; (S)-3-Hydroxyhexadecanoyl-CoA; 3-Oxopalmitoyl-CoA; (S)-3-Hydroxytetradecanoyl-CoA; 3-Oxotetradecanoyl-CoA; (S)-3-Hydroxydodecanoyl-CoA; 3-Oxododecanoyl-CoA; (S)-Hydroxydecanoyl-CoA; 3-Oxodecanoyl-CoA; (S)-3-Hydroxyoctanoyl-CoA; 3-Oxooctanoyl-CoA; (S)-Hydroxyhexanoyl-CoA; 3-Oxohexanoyl-CoA; Hexanoyl-CoA; trans-Hex-2-enoyl-CoA; trans-Hexadec-2-enoyl-CoA; trans-Tetradec-2-enoyl-CoA; Decanoyl-CoA; trans-Dec-2-enoyl-CoA; trans-Oct-2-enoyl-CoA; trans,cis-Lauro-2,6-dienoyl-CoA; cis,cis-3,6-Dodecadienoyl-CoA; Long-chain acyl-[acyl-carrier protein]

## Modules complete in this genome
- beta-Oxidation, acyl-CoA synthesis (M00086)

## Related pathways
- Citrate cycle (TCA cycle); Fatty acid biosynthesis; Glycerolipid metabolism; Glyoxylate and dicarboxylate metabolism; Butanoate metabolism
